Pyridoxal 5'-phosphate salvage in Mesorhizobium prunaredense

Class: Cofactor metabolism. Proteins placed by automatic annotation (unreviewed entries).

Sub-pathway: pyridoxal 5'-phosphate from pyridoxine 5'-phosphate
Step 1 of 1: pyridoxal 5'-phosphate synthase (EC 1.4.3.5). Genes: pdxH (BQ8794_50386, A0A1R3VEN8)
  pyridoxine 5'-phosphate + O2 = pyridoxal 5'-phosphate + H2O2 [RHEA:15149]
  pyridoxamine 5'-phosphate + O2 + H2O = pyridoxal 5'-phosphate + H2O2 + NH4(+) [RHEA:15817]
